Pathway: Galactose metabolism - Streptomyces flavofungini
KEGG pathway sfp00052
Organism: Streptomyces flavofungini (Prokaryotes > Bacteria > Actinomycetota > Streptomyces)
Derived from the reference map by orthology, which does not show that the pathway is active here.
Class: Metabolism > Carbohydrate metabolism

## Galactose degradation, Leloir pathway, galactose => alpha-D-glucose-1P (module M00632, complete in this genome)
(1) D-Galactose <=> alpha-D-Galactose (R10619, EC 5.1.3.3). Catalysed by aldose 1-epimerase: QUY26_18245.
(2) alpha-D-Galactose => alpha-D-Galactose 1-phosphate. ATP + alpha-D-Galactose <=> ADP + alpha-D-Galactose 1-phosphate (R01092, EC 2.7.1.6). Catalysed by galactokinase: galK (QUY26_23410).
(3) alpha-D-Galactose 1-phosphate + UDP-glucose <=> UDP-alpha-D-galactose + D-Glucose 1-phosphate. UDP-glucose + alpha-D-Galactose 1-phosphate <=> D-Glucose 1-phosphate + UDP-alpha-D-galactose (R00955, EC 2.7.7.12). Catalysed by UDPglucose--hexose-1-phosphate uridylyltransferase: galT (QUY26_23420).
(4) UDP-alpha-D-galactose <=> UDP-glucose. UDP-glucose <=> UDP-alpha-D-galactose (R00291, EC 5.1.3.2). Catalysed by UDP-glucose 4-epimerase: galE (QUY26_05790), QUY26_16590, galE (QUY26_23415), galE (QUY26_24325).

## Further reactions
D-Galactonate => 2-Dehydro-3-deoxy-D-galactonate. D-Galactonate <=> 2-Dehydro-3-deoxy-D-galactonate + H2O (R03033, EC 4.2.1.6). Catalysed by galactonate dehydratase: QUY26_01490, dgoD (QUY26_06275).
D-Tagatose 6-phosphate <=> D-Tagatose 1,6-bisphosphate. D-Tagatose 6-phosphate + ATP <=> D-Tagatose 1,6-bisphosphate + ADP (R03236, EC 2.7.1.11). Catalysed by ATP-dependent phosphofructokinase / diphosphate-dependent phosphofructokinase: QUY26_11540, QUY26_29520, QUY26_35255.
Lactose => alpha-D-Glucose + D-Galactose. Lactose + H2O <=> alpha-D-Glucose + D-Galactose (R01678, EC 3.2.1.23). Catalysed by beta-galactosidase: QUY26_07880.
alpha-D-Glucose <=> alpha-D-Glucose 6-phosphate. ATP + alpha-D-Glucose <=> ADP + alpha-D-Glucose 6-phosphate (R01786, EC 2.7.1.2). Catalysed by glucokinase: QUY26_07340, QUY26_21810, QUY26_29485, QUY26_36030.
Galactan => D-Galactose. Galactan + H2O <=> D-Galactose + Galactan (R01105, EC 3.2.1.23). Catalysed by beta-galactosidase: QUY26_07880; beta-galactosidase: QUY26_26780, QUY26_30140.
alpha-D-Galactosyl-(1->3)-1D-myo-inositol <=> D-Galactose + myo-Inositol. alpha-D-Galactosyl-(1->3)-1D-myo-inositol + H2O <=> myo-Inositol + D-Galactose (R01194, EC 3.2.1.22). Catalysed by alpha-galactosidase: QUY26_05685, QUY26_36045.
Raffinose => Sucrose. Raffinose + H2O <=> D-Galactose + Sucrose (R01103, EC 3.2.1.22). Catalysed by alpha-galactosidase: QUY26_05685, QUY26_36045.
Sucrose => D-Glucose + D-Fructose. Sucrose + H2O <=> D-Fructose + D-Glucose (R00801, EC 3.2.1.20). Catalysed by alpha-glucosidase: QUY26_03475, QUY26_28910, QUY26_34245, QUY26_35575.
Melibiose => D-Galactose + D-Glucose. Melibiose + H2O <=> D-Galactose + D-Glucose (R01101, EC 3.2.1.22). Catalysed by alpha-galactosidase: QUY26_05685, QUY26_36045.
Stachyose => D-Galactose + Raffinose. Stachyose + H2O <=> Raffinose + D-Galactose (R03634, EC 3.2.1.22). Catalysed by alpha-galactosidase: QUY26_05685, QUY26_36045.
D-Gal alpha 1->6D-Gal alpha 1->6D-Glucose => Melibiose + D-Galactose. D-Gal alpha 1->6D-Gal alpha 1->6D-Glucose + H2O <=> D-Galactose + Melibiose (R05549, EC 3.2.1.22). Catalysed by alpha-galactosidase: QUY26_05685, QUY26_36045.
D-Glucose 1-phosphate <=> UDP-glucose. UTP + D-Glucose 1-phosphate <=> Diphosphate + UDP-glucose (R00289, EC 2.7.7.9). Catalysed by UTP--glucose-1-phosphate uridylyltransferase: galU (QUY26_23165).
3-beta-D-Galactosyl-sn-glycerol <=> Glycerol + D-Galactose. 3-beta-D-Galactosyl-sn-glycerol + H2O <=> D-Galactose + Glycerol (R01104, EC 3.2.1.22). Catalysed by alpha-galactosidase: QUY26_05685, QUY26_36045.
Epimelibiose <=> D-Mannose + D-Galactose. Epimelibiose + H2O <=> D-Mannose + D-Galactose (R01329, EC 3.2.1.22). Catalysed by alpha-galactosidase: QUY26_05685, QUY26_36045.
Melibiitol <=> D-Sorbitol + D-Galactose. Melibiitol + H2O <=> D-Sorbitol + D-Galactose (R02926, EC 3.2.1.22). Catalysed by alpha-galactosidase: QUY26_05685, QUY26_36045.

## Modules complete in this genome
Galactose degradation, Leloir pathway, galactose => alpha-D-glucose-1P (M00632)
UDP-Gal biosynthesis, Gal => UDP-Gal (M00554)
